L-phenylalanine biosynthesis in Streptomyces cyaneochromogenes

Class: Amino-acid biosynthesis. Proteins placed by automatic annotation (unreviewed entries).

Sub-pathway: phenylpyruvate from prephenate
Step 1 of 1: prephenate dehydratase (EC 4.2.1.51). Genes: pheA (EJ357_22905, A0A3Q9ETR8)
  prephenate + H(+) = 3-phenylpyruvate + CO2 + H2O [RHEA:21648]
